Phosphatidylethanolamine biosynthesis in Hyalangium minutum

Class: Phospholipid metabolism. Proteins placed by automatic annotation (unreviewed entries).

Sub-pathway: phosphatidylethanolamine from CDP-diacylglycerol
Step 2 of 2: phosphatidylserine decarboxylase (EC 4.1.1.65). Genes: psd (DB31_5207, A0A085WR52)
  a 1,2-diacyl-sn-glycero-3-phospho-L-serine + H(+) = a 1,2-diacyl-sn-glycero-3-phosphoethanolamine + CO2 [RHEA:20828]
